A KEGG organism pathway
Organism: Shewanella loihica (Prokaryotes > Bacteria > other Gammaproteobacteria > Shewanella)
Genes are placed on KEGG's reference pathway by orthology. The organism may not use every step.

Reaction sequence 1:
1) 3-Phospho-D-glycerate => 3-Phosphonooxypyruvate. 3-Phospho-D-glycerate + NAD+ <=> 3-Phosphonooxypyruvate + NADH + H+ (R01513, EC 1.1.1.95). Catalysed by D-3-phosphoglycerate dehydrogenase / 2-oxoglutarate reductase: Shew_3196.
2) 3-Phosphonooxypyruvate => O-Phospho-L-serine. O-Phospho-L-serine + 2-Oxoglutarate <=> 3-Phosphonooxypyruvate + L-Glutamate (R04173, EC 2.6.1.52). Catalysed by phosphoserine aminotransferase: Shew_1950.
3) O-Phospho-L-serine => L-Serine. O-Phospho-L-serine + H2O <=> L-Serine + Orthophosphate (R00582, EC 3.1.3.3). Catalysed by phosphoserine phosphatase: Shew_2810.

Reaction sequence 2 (genes listed for only part of it):
1) Glycine => L-Serine. 5,10-Methylenetetrahydrofolate + Glycine + H2O <=> Tetrahydrofolate + L-Serine (R00945, EC 2.1.2.1). Catalysed by glycine hydroxymethyltransferase: Shew_1185.
2) L-Serine => Hydroxypyruvate. L-Serine + Glyoxylate <=> Hydroxypyruvate + Glycine (R00588, EC 2.6.1.45). Catalysed by alanine-glyoxylate transaminase / serine-glyoxylate transaminase / serine-pyruvate transaminase: Shew_0294.
3) Hydroxypyruvate => D-Glycerate. D-Glycerate + NAD+ <=> Hydroxypyruvate + NADH + H+ (R01388, EC 1.1.1.29). Catalysed by glycerate dehydrogenase: Shew_0887.
4) D-Glycerate => 2-Phospho-D-glycerate. Reaction R08572. No gene is listed for this step.
5) 2-Phospho-D-glycerate <=> Phosphoenolpyruvate. 2-Phospho-D-glycerate <=> Phosphoenolpyruvate + H2O (R00658, EC 4.2.1.11). Catalysed by enolase 1/2/3: Shew_1205.
6) Phosphoenolpyruvate => Oxaloacetate. Orthophosphate + Oxaloacetate <=> H2O + Phosphoenolpyruvate + CO2 (R00345, EC 4.1.1.31). Catalysed by phosphoenolpyruvate carboxylase: Shew_0200.
7) Oxaloacetate => (S)-Malate. (S)-Malate + NAD+ <=> Oxaloacetate + NADH + H+ (R00342, EC 1.1.1.37). Catalysed by malate dehydrogenase: Shew_0867.
8) (S)-Malate => L-Malyl-CoA. Reaction R01256. No gene is listed for this step.
9) L-Malyl-CoA => Glyoxylate. Reaction R00473. No gene is listed for this step.
10) Glyoxylate => Glycine. Reaction R00588 (Shew_0294), as in step 2 of reaction sequence 2.

Reaction sequence 3 (genes listed for only part of it):
1) Formaldehyde => Glycerone. Reaction R01440. No gene is listed for this step.
2) Glycerone => Glycerone phosphate. Reaction R01011. No gene is listed for this step.
3) Glycerone phosphate <=> D-Fructose 1,6-bisphosphate. D-Fructose 1,6-bisphosphate <=> Glycerone phosphate + D-Glyceraldehyde 3-phosphate (R01068, EC 4.1.2.13). Catalysed by fructose-bisphosphate aldolase, class II: Shew_0755.
4) D-Fructose 1,6-bisphosphate => D-Fructose 6-phosphate. D-Fructose 1,6-bisphosphate + H2O <=> D-Fructose 6-phosphate + Orthophosphate (R00762, EC 3.1.3.11). Catalysed by fructose-1,6-bisphosphatase I: Shew_0773.

Further reactions:
- Acetate <=> Acetyl phosphate. ATP + Acetate <=> ADP + Acetyl phosphate (R00315, EC 2.7.2.1). Catalysed by acetate kinase: Shew_2393.
- Acetyl phosphate <=> Acetyl-CoA. Acetyl-CoA + Orthophosphate <=> CoA + Acetyl phosphate (R00230, EC 2.3.1.8). Catalysed by phosphate acetyltransferase: Shew_2394.
- Acetate <=> Acetyl-CoA. ATP + Acetate + CoA <=> AMP + Diphosphate + Acetyl-CoA (R00235, EC 6.2.1.1). Catalysed by acetyl-CoA synthetase: Shew_1533.
- (2R)-3-Sulfolactate => 3-Sulfopyruvate. (2R)-3-Sulfolactate + NAD+ <=> 3-Sulfopyruvate + NADH + H+ (R07136, EC 1.1.1.37). Catalysed by malate dehydrogenase: Shew_0867.
- L-Serine => 5,10-Methylenetetrahydromethanopterin. L-Serine + 5,6,7,8-Tetrahydromethanopterin <=> 5,10-Methylenetetrahydromethanopterin + Glycine + H2O (R09099, EC 2.1.2.1). Catalysed by glycine hydroxymethyltransferase: Shew_1185.
- 2-Phospho-D-glycerate <=> 3-Phospho-D-glycerate (R01518, EC 5.4.2.12). Catalysed by 2,3-bisphosphoglycerate-independent phosphoglycerate mutase: Shew_3806.
- Formate => CO2. Formate + NAD+ <=> H+ + CO2 + NADH (R00519, EC 1.17.1.9). Catalysed by formate dehydrogenase major subunit: Shew_0059, Shew_0063, Shew_0809; formate dehydrogenase iron-sulfur subunit: Shew_0064, Shew_0060; formate dehydrogenase subunit gamma: Shew_0065, Shew_0061, Shew_0239.
- Pyruvate => Phosphoenolpyruvate. ATP + Pyruvate + H2O <=> AMP + Phosphoenolpyruvate + Orthophosphate (R00199, EC 2.7.9.2). Catalysed by pyruvate, water dikinase: Shew_1549.
- S-(Hydroxymethyl)glutathione => S-Formylglutathione. S-(Hydroxymethyl)glutathione + NAD+ <=> S-Formylglutathione + NADH + H+ (R06983, EC 1.1.1.284). Catalysed by S-(hydroxymethyl)glutathione dehydrogenase / alcohol dehydrogenase: Shew_1540.
- S-Formylglutathione => Formate. S-Formylglutathione + H2O <=> Formate + Glutathione (R00527, EC 3.1.2.12). Catalysed by S-formylglutathione hydrolase: Shew_1541.
- Methylamine => N-Methyl-L-glutamate. Methylamine + L-Glutamate <=> Ammonia + N-Methyl-L-glutamate (R01586, EC 2.1.1.21). Catalysed by methylamine---glutamate N-methyltransferase subunit C: Shew_2984.
- Trimethylamine N-oxide => Trimethylamine. Trimethylamine + 2 Ferricytochrome c + H2O <=> Trimethylamine N-oxide + 2 Ferrocytochrome c + 2 H+ (R02560, EC 1.7.2.3). Catalysed by trimethylamine-N-oxide reductase (cytochrome c): Shew_2798.

Other genes on the map:
- Shew_2797: trimethylamine-N-oxide reductase c-type cytochrome TorC [K03532]
- Shew_2799: cytoplasmic chaperone TorD family protein [K03533]

Compounds on the reference map, across all species:
CO2; Pyruvate; Acetyl-CoA; Acetate; Oxaloacetate; Glycine; Glyoxylate; Formate; L-Serine; Formaldehyde; Phosphoenolpyruvate; L-Tyrosine; D-Fructose 6-phosphate; Tetrahydrofolate; Glycerone phosphate; D-Glyceraldehyde 3-phosphate; Methanol; 5,10-Methylenetetrahydrofolate; (S)-Malate; Hydroxypyruvate; Glycerone; 3-Phospho-D-glycerate; D-Ribulose 5-phosphate; Methylamine; Acetyl phosphate; D-Xylulose 5-phosphate; CO; D-Glycerate; 2-Oxoadipate; D-Fructose 1,6-bisphosphate; Tyramine; Dimethylamine; Trimethylamine; Sulfoacetaldehyde; 2-Phospho-D-glycerate; Methanofuran; Coenzyme F420; Formylmethanofuran; O-Phospho-L-serine; S-Formylglutathione; N-Methyl-L-glutamate; Reduced coenzyme F420; Trimethylamine N-oxide; 5,6,7,8-Tetrahydromethanopterin; 5-Formyl-5,6,7,8-tetrahydromethanopterin; Methane; 3-Phosphonooxypyruvate; Coenzyme M; 2-(Methylthio)ethanesulfonate; 5,10-Methenyltetrahydromethanopterin; L-Malyl-CoA; 5,10-Methylenetetrahydromethanopterin; 5-Methyl-5,6,7,8-tetrahydromethanopterin; Coenzyme B; 5-Amino-6-(1-D-ribitylamino)uracil; Coenzyme M 7-mercaptoheptanoylthreonine-phosphate heterodisulfide; 3-Sulfopyruvate; D-arabino-Hex-3-ulose 6-phosphate; (2R)-O-Phospho-3-sulfolactate; (2R)-3-Sulfolactate; S-(Hydroxymethyl)glutathione; (R)-(Homo)2-citrate; 2-Oxopimelate; 2-Oxosuberate; 7-Oxoheptanoic acid; 7-Mercaptoheptanoic acid; 7-Mercaptoheptanoylthreonine; (-)-threo-Iso(homo)2-citrate; (R)-(Homo)3-citrate; (-)-threo-Iso(homo)3-citrate; 5-Methyl-H4SPT; Tetrahydrosarcinapterin; Coenzyme F420-3; Coenzyme F420-1; Coenzyme F420-0; 7,8-Didemethyl-8-hydroxy-5-deazariboflavin; (2S)-Lactyl-2-diphospho-5'-guanosine; (2S)-2-Phospholactate; cis-(Homo)2-aconitate; cis-(Homo)3-aconitate; gamma-Glutamyltyramine; (5-Formylfuran-3-yl)methyl phosphate; [5-(Aminomethyl)furan-3-yl]methyl phosphate; [5-(Aminomethyl)furan-3-yl]methyl diphosphate; (4-{4-[2-(gamma-L-Glutamylamino)ethyl]phenoxymethyl}furan-2-yl)methanamine; 5-Amino-5-(4-hydroxybenzyl)-6-(D-ribitylimino)-5,6-dihydrouracil; Dehydro coenzyme F420-0; Enolpyruvoyl-2-diphospho-5'-guanosine

This pathway is Methane metabolism - Shewanella loihica.
KEGG pathway slo00680
Class: Metabolism > Energy metabolism

Methane is metabolized principally by methanotrophs and methanogens in the global carbon cycle. Methanotrophs consume methane as the only source of carbon, while methanogens produce methane as a metabolic byproduct. Methylotrophs, which are microorganisms that can obtain energy for growth by oxidizing one-carbon compounds, such as methanol and methane, are situated between methanotrophs and methanogens. Methanogens can obtain energy for growth by converting a limited number of substrates to methane under anaerobic conditions. Three types of methanogenic pathways are known: CO2 to methane, methanol to methane, and acetate to methane. Methanogens use 2-mercaptoethanesulfonate (CoM; coenzyme M) as the terminal methyl carrier in methanogenesis and have four enzymes for CoM biosynthesis. Coenzyme B-Coenzyme M heterodisulfide reductase (Hdr), requiring for the final reaction steps of methanogenic pathway, is divided into two types: cytoplasmic HdrABC in most methanogens and membrane-bound HdrED in Methanosarcina species. In methanotrophs and methyltrophs methane is oxidized to form formaldehyde, which is at the diverging point for further oxidation to CO2 for energy source and assimilation for biosynthesis. There are three pathways that convert formaldehyde to C2 or C3 compounds: serine pathway, ribulose monophosphate pathway, and xylulose monophosphate pathway. The first two pathways are found in prokaryotes and the third is found in yeast. As a special case of methylotrophs, various amines can be used as carbon sources in trimethylamine metabolism.

Modules complete in this genome:
- Serine biosynthesis, glycerate-3P => serine (M00020)

Related pathways:
- Glycolysis / Gluconeogenesis; Pentose phosphate pathway; Glycine, serine and threonine metabolism; Lysine biosynthesis; Glyoxylate and dicarboxylate metabolism; Other carbon fixation pathways; Riboflavin metabolism; Folate biosynthesis; Nitrogen metabolism; Sulfur metabolism
